Coenzyme A biosynthesis in Anaerococcus tetradius

Class: Cofactor biosynthesis. Proteins placed by automatic annotation (unreviewed entries).

Sub-pathway: CoA from (R)-pantothenate
Step 1 of 5: pantothenate kinase (EC 2.7.1.33). Genes: coaX (HMPREF3200_01816, A0A133KA19), coaX (HMPREF3200_00829, A0A133KFS9)
  (R)-pantothenate + ATP = (R)-4'-phosphopantothenate + ADP + H(+) [RHEA:16373]
Step 3 of 5: phosphopantothenoylcysteine decarboxylase (EC 4.1.1.36); phosphopantothenate--cysteine ligase (CTP) (EC 6.3.2.5). Genes: coaBC (HMPREF3200_01288, A0A133KD11)
  N-[(R)-4-phosphopantothenoyl]-L-cysteine + H(+) = (R)-4'-phosphopantetheine + CO2 [RHEA:16793]
  (R)-4'-phosphopantothenate + L-cysteine + CTP = N-[(R)-4-phosphopantothenoyl]-L-cysteine + CMP + diphosphate + H(+) [RHEA:19397]
Step 4 of 5: pantetheine-phosphate adenylyltransferase (EC 2.7.7.3). Genes: coaD (HMPREF3200_01174, A0A133KDR2)
  (R)-4'-phosphopantetheine + ATP + H(+) = 3'-dephospho-CoA + diphosphate [RHEA:19801]
Step 5 of 5: dephospho-CoA kinase (EC 2.7.1.24). Genes: coaE (HMPREF3200_01951, A0A133K8I8)
  3'-dephospho-CoA + ATP = ADP + CoA + H(+) [RHEA:18245]
